Pathway: Folate transport and metabolism - Oceanicaulis alexandrii
KEGG pathway oax04981
Organism: Oceanicaulis alexandrii (Prokaryotes > Bacteria > Alphaproteobacteria > Oceanicaulis)
Derived from the reference map by orthology, which does not show that the pathway is active here.
Only part of this genome's gene assignments is listed here.
Class: Organismal Systems > Digestive system

Genes:
  ABWI01_13015: dihydrofolate reductase [K00287; EC 1.5.1.3]
  metH (ABWI01_12720): (GenBank) methionine synthase [K00548; EC 2.1.1.13]
  ABWI01_13010: thymidylate synthase [K00560; EC 2.1.1.45]
  glyA (ABWI01_01655): (GenBank) serine hydroxymethyltransferase [K00600; EC 2.1.2.1]
  ABWI01_11020: 5-formyltetrahydrofolate cyclo-ligase [K01934; EC 6.3.3.2]
